Oxidative Phosphorylation in Luteimonas abyssi XH031
Subsystem of EMBL GEMs Luteimonas abyssi XH031, a genome-scale metabolic model of Luteimonas abyssi XH031. It holds 17 reactions and 37 genes.
The model file names no subsystems; reactions are grouped by the subsystem or pathway that their identifiers have in BiGG, VMH, KEGG or MetaCyc, so a group may be only a fragment of its pathway.

1. ATP synthase (four protons for one ATP) (periplasm) (ATPS4rpp), EC 3.6.3.14
   ADP [cytosol] + Phosphate [cytosol] + 4 H+ [periplasm] → ATP [cytosol] + 3 H+ [cytosol] + H2O [cytosol]
   Genes: WP_058833668.1 and WP_058833669.1 and WP_058833670.1 and WP_058833671.1 and WP_058833672.1 and WP_058833673.1 and WP_058833674.1 and WP_058833675.1

2. Cytochrome oxidase bd (ubiquinol-8: 2 protons) (CYTBD)
   2 H+ [cytosol] + 0.5 O2 [cytosol] + Ubiquinol-8 [cytosol] → H2O [cytosol] + Ubiquinone-8 [cytosol] + 2 H+ [extracellular space]
   Genes: WP_058834340.1 and WP_058836422.1

3. Cytochrome oxidase bd (ubiquinol-8: 2 protons) (periplasm) (CYTBDpp)
   2 H+ [cytosol] + 0.5 O2 [cytosol] + Ubiquinol-8 [cytosol] → H2O [cytosol] + Ubiquinone-8 [cytosol] + 2 H+ [periplasm]
   Genes: (WP_058833518.1 and WP_058833519.1) or (WP_058834340.1 and WP_058836422.1)

4. Cytochrome oxidase bo3 (ubiquinol-8: 4 protons) (periplasm) (CYTBO3_4pp)
   4 H+ [cytosol] + 0.5 O2 [cytosol] + Ubiquinol-8 [cytosol] → H2O [cytosol] + Ubiquinone-8 [cytosol] + 4 H+ [periplasm]
   Genes: WP_058835251.1 and WP_058835252.1 and WP_058835253.1 and WP_058835254.1

5. Glucose dehydrogenase (ubiquinone-8 as acceptor) (periplasm) (GLCDpp)
   Ubiquinone-8 [cytosol] + D-Glucose [periplasm] + H2O [periplasm] → Ubiquinol-8 [cytosol] + D-Gluconate [periplasm] + H+ [periplasm]
   Genes: WP_082672829.1

6. L-Lactate dehydrogenase (ubiquinone) (L_LACD2), EC 1.1.2.3
   L-Lactate + Ubiquinone-8 → Pyruvate + Ubiquinol-8  (cytosol)
   Genes: WP_058836374.1

7. Pyruvate oxidase (POX)
   H2O + Pyruvate + Ubiquinone-8 → Acetate + CO2 + Ubiquinol-8  (cytosol)
   Genes: WP_058836121.1

8. NADH dehydrogenase (ubiquinone-8 ) (NADH5)
   H+ + NADH + Ubiquinone-8 → NAD+ + Ubiquinol-8  (cytosol)
   Genes: WP_058833532.1

9. NADPH Quinone Reductase (Ubiquinone-8) (NADPHQR2)
   H+ + NADPH + Ubiquinone-8 → NADP+ + Ubiquinol-8  (cytosol)
   Genes: WP_058835345.1

10. NAD transhydrogenase (NADTRHD), EC 1.6.1.3
   NAD+ + NADPH → NADH + NADP+  (cytosol)
   Genes: WP_058835420.1 and WP_058835424.1 and WP_082672631.1

11. Thioredoxin reductase (NADPH) (TRDR), EC 1.8.1.9
   H+ + NADPH + Oxidized thioredoxin → NADP+ + Reduced thioredoxin  (cytosol)
   Genes: WP_058834287.1 or WP_058834609.1 or WP_058835433.1 or WP_058835993.1 or (WP_058833525.1 and WP_058834609.1) or (WP_058834287.1 and WP_058834609.1)

12. CYO1b
   0.5 O2 + 2 Ferrocytochrome c C42H53FeN8O6S2 → H2O + 2 Ferricytochrome c  (cytosol)
   Genes: WP_058836248.1 and WP_058836249.1 and WP_058836250.1 and WP_082672748.1

13. CYO1 KT (CYO1_KT)
   2 H+ [cytosol] + Ubiquinol-8 [cytosol] + 2 Ferricytochrome c [cytosol] → Ubiquinone-8 [cytosol] + 2 H+ [periplasm] + 2 Ferrocytochrome c C42H53FeN8O6S2 [cytosol]
   Genes: WP_058835279.1 and WP_058835280.1 and WP_058835281.1

14. Cytochrome oxidase bd (menaquinol-8: 2 protons) (periplasm) (CYTBD2pp)
   2 H+ [cytosol] + Menaquinol 8 [cytosol] + 0.5 O2 [cytosol] → H2O [cytosol] + Menaquinone 8 [cytosol] + 2 H+ [periplasm]
   Genes: WP_058834340.1 and WP_058836422.1

15. L-Lactate dehydrogenase (menaquinone) (L_LACD3), EC 1.1.2.3
   L-Lactate + Menaquinone 8 → Menaquinol 8 + Pyruvate  (cytosol)
   Genes: WP_058836374.1

16. NADH dehydrogenase (menaquinone-8 & 0 protons) (NADH10)
   H+ + Menaquinone 8 + NADH → Menaquinol 8 + NAD+  (cytosol)
   Genes: WP_058835412.1

17. NADPH Quinone Reductase (Menaquinone-8) (NADPHQR3)
   H+ + Menaquinone 8 + NADPH → Menaquinol 8 + NADP+  (cytosol)
   Genes: WP_058835412.1